D-Glutamine and D-glutamate metabolism in Vibrio cidicii
Subsystem of 414765.3 (emmamglass/ProbioticsAndWomensHealth), a genome-scale metabolic model of Vibrio cidicii. It holds 4 reactions and 6 genes.
The model file names no subsystems; reactions are grouped by the subsystem or pathway that their identifiers have in BiGG, VMH, KEGG or MetaCyc, so a group may be only a fragment of its pathway.
Gene identifiers with a prefix, such as hht:F506_08165, appear to be sequence matches in KEGG and can belong to other species.

1. D-Glutamine amidohydrolase, EC 3.5.1.2, 3.5.1.35, 3.5.1.38
   D-Glutamine + H2O → NH3 + D-Glutamate  (cytosol)
   Genes: hht:F506_08165 or vvu:VV1_1517

2. UDP-N-acetylmuramoyl-L-alanine:D-glutamate ligase(ADP-forming), EC 6.3.2.9
   UDP-N-acetylmuramoyl-L-alanine + ATP + D-Glutamate → UDP-N-acetylmuramoyl-L-alanyl-D-glutamate + ADP + Phosphate + H+  (cytosol)
   Genes: vvu:VV1_0580

3. Glutamate Racemase, EC 5.1.1.3
   L-Glutamate ⇌ D-Glutamate  (cytosol)
   Genes: vvu:VV1_1175

4. UDP-N-acetylmuramate:L-alanine ligase (ADP-forming), EC 6.3.2.8
   ATP + L-Alanine + UDP-MurNAc → ADP + Phosphate + H+ + UDP-N-acetylmuramoyl-L-alanine  (cytosol)
   Genes: vej:VEJY3_02085 or nab:B1sIIB91_03505

Genes: hht:F506_08165, vvu:VV1_1517, vvu:VV1_0580, vvu:VV1_1175, vej:VEJY3_02085, nab:B1sIIB91_03505